Organism: Nocardiopsis flavescens. Proteins placed by automatic annotation (unreviewed entries).

Member: UDP-N-acetylglucosamine diphosphorylase (EC 2.7.7.23); glucosamine-1-phosphate N-acetyltransferase (EC 2.3.1.157). Genes: glmU (SAMN05421803_103239, A0A1M6G1Y6)
  N-acetyl-alpha-D-glucosamine 1-phosphate + UTP + H(+) = UDP-N-acetyl-alpha-D-glucosamine + diphosphate [RHEA:13509]
  alpha-D-glucosamine 1-phosphate + acetyl-CoA = N-acetyl-alpha-D-glucosamine 1-phosphate + CoA + H(+) [RHEA:13725]

Pathway: LPS lipid A biosynthesis (bacterial outer membrane biogenesis) in Nocardiopsis flavescens.
